sjapgem S.japonica carotenoid curated: cob(II)yrinate a,c-diamide biosynthesis I (early cobalt insertion)
Organism: Saccharina japonica
4 reactions and 2 genes.

reaction | equation | compartment | EC | gene rule | PMID
S-adenosyl-L-methionine:uroporphyrinogen-III C-methyltransferase | uroporphyrinogen-III + S-adenosyl-L-methionine => S-adenosyl-L-homocysteine + precorrin-1 + H+ | cytosol | - | SJ12313 | -
S-adenosyl-L-methionine:precorrin-1 C-methyltransferase | S-adenosyl-L-methionine + precorrin-1 => precorrin-2 + S-adenosyl-L-homocysteine | cytosol | - | SJ12313 | -
precorrin-2 dehydrogenase | precorrin-2 + NAD+ => 2 H+ + NADH + sirohydrochlorin | cytosol | - | SJ12313 | -
sirohydrochlorin cobaltochelatase | sirohydrochlorin + Co2+ => cobalt-sirohydrochlorin + 2 H+ | cytosol | - | SJ19170 | -

Genes: SJ19170, SJ12313